Menaquinone biosynthesis in Acidianus hospitalis W1

Genome GCF_000213215.1 (Crenarchaeota); 3 of 12 orthologous groups present.

- MenH, 2-succinyl-6-hydroxy-2,4-cyclohexadiene-1-carboxylate synthase (COG0596; EC 4.2.99.20): AHOS_RS02585 (WP_013775316.1, 195 aa), AHOS_RS02950 (WP_083810675.1, 257 aa)
- MenE/FadK, O-succinylbenzoic acid-CoA ligase (COG0318; EC 6.2.1.26): AHOS_RS06550 (WP_013776068.1, 457 aa)
- MqnD, 1,4-dihydroxy-6-naphtoate synthase (COG2107; EC 4.1.-.-): AHOS_RS11945 (WP_013777097.1, 288 aa)
Not found in this genome: MenF (COG1169), MenD (COG1165), MenC (COG1441), MenB (COG0447), FadM (COG0824), MenA (COG1575), MqnA (COG1427), Add (COG1816), MtnN (COG0775)
